3,4-dihydroxybenzoate biosynthesis in Brucella tritici

Class: Aromatic compound metabolism. Proteins placed by automatic annotation (unreviewed entries).

Sub-pathway: 3,4-dihydroxybenzoate from 3-dehydroquinate
Step 2 of 2: 3-dehydroshikimate dehydratase (EC 4.2.1.118). Genes: F9K91_10160 (A0A833CNJ8)
  3-dehydroshikimate = 3,4-dihydroxybenzoate + H2O [RHEA:24848]
